One subsystem of EMBL GEMs Acinetobacter equi 114, a genome-scale metabolic model of Acinetobacter equi 114: 25 reactions and 47 genes.
The model file names no subsystems; reactions are grouped by the subsystem or pathway that their identifiers have in BiGG, VMH, KEGG or MetaCyc, so a group may be only a fragment of its pathway.

1. ATP synthase (four protons for one ATP) (periplasm), EC 3.6.3.14
   ADP [cytosol] + Phosphate [cytosol] + 4 H+ [periplasm] → ATP [cytosol] + 3 H+ [cytosol] + H2O [cytosol]
   Genes: WP_000424060.1 and WP_054580533.1 and WP_054580534.1 and WP_054580535.1 and WP_054580536.1 and WP_054580537.1 and WP_054580538.1 and WP_054580539.1

2. Cytochrome oxidase bd (ubiquinol-8: 2 protons)
   2 H+ [cytosol] + 0.5 O2 [cytosol] + Ubiquinol-8 [cytosol] → H2O [cytosol] + Ubiquinone-8 [cytosol] + 2 H+ [extracellular space]
   Genes: WP_054581925.1 and WP_054581926.1

3. Cytochrome oxidase bd (ubiquinol-8: 2 protons) (periplasm)
   2 H+ [cytosol] + 0.5 O2 [cytosol] + Ubiquinol-8 [cytosol] → H2O [cytosol] + Ubiquinone-8 [cytosol] + 2 H+ [periplasm]
   Genes: WP_054581925.1 and WP_054581926.1

4. Cytochrome oxidase bo3 (ubiquinol-8: 2.5 protons)
   2.5 H+ [cytosol] + 0.5 O2 [cytosol] + Ubiquinol-8 [cytosol] → H2O [cytosol] + Ubiquinone-8 [cytosol] + 2.5 H+ [extracellular space]
   Genes: WP_054582275.1 and WP_054582276.1 and WP_054582277.1 and WP_054582278.1

5. Cytochrome oxidase bo3 (ubiquinol-8: 4 protons) (periplasm)
   4 H+ [cytosol] + 0.5 O2 [cytosol] + Ubiquinol-8 [cytosol] → H2O [cytosol] + Ubiquinone-8 [cytosol] + 4 H+ [periplasm]
   Genes: WP_054582275.1 and WP_054582276.1 and WP_054582277.1 and WP_054582278.1

6. Glucose dehydrogenase (ubiquinone-8 as acceptor)
   Ubiquinone-8 [cytosol] + D-Glucose [extracellular space] + H2O [extracellular space] → Ubiquinol-8 [cytosol] + D-Gluconate [extracellular space] + H+ [extracellular space]
   Genes: WP_054581994.1

7. Glucose dehydrogenase (ubiquinone-8 as acceptor) (periplasm)
   Ubiquinone-8 [cytosol] + D-Glucose [periplasm] + H2O [periplasm] → Ubiquinol-8 [cytosol] + D-Gluconate [periplasm] + H+ [periplasm]
   Genes: WP_054581994.1 or WP_081403357.1

8. D-lactate dehydrogenase
   D-Lactate + Ubiquinone-8 → Pyruvate + Ubiquinol-8  (cytosol)
   Genes: WP_054582236.1

9. Pyruvate oxidase
   H2O + Pyruvate + Ubiquinone-8 → Acetate + CO2 + Ubiquinol-8  (cytosol)
   Genes: WP_054582587.1

10. L-Lactate dehydrogenase (ubiquinone), EC 1.1.2.3
   L-Lactate + Ubiquinone-8 → Pyruvate + Ubiquinol-8  (cytosol)
   Genes: WP_054582237.1

11. NADH dehydrogenase (ubiquinone-8 & 3 protons) (periplasm), EC 1.6.5.3
   4 H+ [cytosol] + Nicotinamide adenine dinucleotide - reduced [cytosol] + Ubiquinone-8 [cytosol] → Nicotinamide adenine dinucleotide [cytosol] + Ubiquinol-8 [cytosol] + 3 H+ [periplasm]
   Genes: WP_054580025.1 and WP_054580026.1 and WP_054580027.1 and WP_054580028.1 and WP_054580029.1 and WP_054580030.1 and WP_054580031.1 and WP_054580032.1 and WP_054580033.1 and WP_054580034.1 and WP_054580035.1 and WP_054580036.1 and WP_054580037.1

12. NAD transhydrogenase, EC 1.6.1.3
   Nicotinamide adenine dinucleotide + Nicotinamide adenine dinucleotide phosphate - reduced → Nicotinamide adenine dinucleotide - reduced + Nicotinamide adenine dinucleotide phosphate  (cytosol)
   Genes: WP_054581519.1

13. Nitrate reductase (Ubiquinol-8)
   2 H+ [cytosol] + Nitrate [cytosol] + Ubiquinol-8 [cytosol] → H2O [cytosol] + Nitrite [cytosol] + Ubiquinone-8 [cytosol] + 2 H+ [extracellular space]
   Genes: WP_054581630.1 and WP_054581631.1 and WP_054581632.1 and WP_054581633.1

14. Nitrate reductase (Ubiquinol-8) (periplasm)
   2 H+ [cytosol] + Nitrate [cytosol] + Ubiquinol-8 [cytosol] → H2O [cytosol] + Nitrite [cytosol] + Ubiquinone-8 [cytosol] + 2 H+ [periplasm]
   Genes: WP_054581630.1 and WP_054581631.1 and WP_054581632.1 and WP_054581633.1

15. QRr
   H+ + Nicotinamide adenine dinucleotide phosphate - reduced + Ubiquinone → Nicotinamide adenine dinucleotide phosphate + Ubiquinol  (cytosol)
   Genes: WP_054581401.1

16. Succinate dehydrogenase (irreversible)
   Ubiquinone-8 + Succinate → Fumarate + Ubiquinol-8  (cytosol)
   Genes: WP_054580070.1 and WP_054580071.1 and WP_054580072.1 and WP_054580073.1

17. Thioredoxin reductase (NADPH), EC 1.8.1.9
   H+ + Nicotinamide adenine dinucleotide phosphate - reduced + Oxidized thioredoxin → Nicotinamide adenine dinucleotide phosphate + Reduced thioredoxin  (cytosol)
   Genes: WP_054581040.1 or WP_054581186.1 or WP_054581517.1 or (WP_054580197.1 and WP_054581186.1) or (WP_054581040.1 and WP_054581186.1)

18. Cytochrome oxidase bd (menaquinol-8: 2 protons) (periplasm)
   2 H+ [cytosol] + Menaquinol 8 [cytosol] + 0.5 O2 [cytosol] → H2O [cytosol] + Menaquinone 8 [cytosol] + 2 H+ [periplasm]
   Genes: WP_054581925.1 and WP_054581926.1

19. L-Lactate dehydrogenase (menaquinone), EC 1.1.2.3
   L-Lactate + Menaquinone 8 → Menaquinol 8 + Pyruvate  (cytosol)
   Genes: WP_054582237.1

20. Nitrate reductase (Menaquinol-8)
   2 H+ [cytosol] + Menaquinol 8 [cytosol] + Nitrate [cytosol] → H2O [cytosol] + Menaquinone 8 [cytosol] + Nitrite [cytosol] + 2 H+ [extracellular space]
   Genes: WP_054581630.1 and WP_054581631.1 and WP_054581632.1 and WP_054581633.1

21. NADH dehydrogenase (menaquinone-8 & 0 protons)
   H+ + Menaquinone 8 + Nicotinamide adenine dinucleotide - reduced → Menaquinol 8 + Nicotinamide adenine dinucleotide  (cytosol)
   Genes: WP_054581016.1

22. Nitrate reductase (Menaquinol-8) (periplasm)
   2 H+ [cytosol] + Menaquinol 8 [cytosol] + Nitrate [cytosol] → H2O [cytosol] + Menaquinone 8 [cytosol] + Nitrite [cytosol] + 2 H+ [periplasm]
   Genes: WP_054581630.1 and WP_054581631.1 and WP_054581632.1 and WP_054581633.1

23. NADPH Quinone Reductase (Menaquinone-8)
   H+ + Menaquinone 8 + Nicotinamide adenine dinucleotide phosphate - reduced → Menaquinol 8 + Nicotinamide adenine dinucleotide phosphate  (cytosol)
   Genes: WP_054581016.1

24. Glycerol-3-phosphate dehydrogenase (demethylmenaquinone-8), EC 1.1.99.5
   2-Demethylmenaquinone 8 + Glycerol 3-phosphate → 2-Demethylmenaquinol 8 + Dihydroxyacetone phosphate  (cytosol)

25. Trimethylamine N-oxide reductase (demethylmenaquinol 8)
   2-Demethylmenaquinol 8 [cytosol] + H+ [extracellular space] + Trimethylamine N-oxide [extracellular space] → 2-Demethylmenaquinone 8 [cytosol] + H2O [extracellular space] + Trimethylamine [extracellular space]

Subsystem: Oxidative Phosphorylation